Chorismate biosynthesis in Rothia dentocariosa

Class: Metabolic intermediate biosynthesis. Proteins placed by automatic annotation (unreviewed entries).

Sub-pathway: chorismate from D-erythrose 4-phosphate and phosphoenolpyruvate
Step 1 of 7: 3-deoxy-7-phosphoheptulonate synthase (EC 2.5.1.54). Genes: CRM92_00210 (A0A2A8D8Z2)
  D-erythrose 4-phosphate + phosphoenolpyruvate + H2O = 7-phospho-2-dehydro-3-deoxy-D-arabino-heptonate + phosphate [RHEA:14717]
Step 2 of 7: 3-dehydroquinate synthase (EC 4.2.3.4). Genes: aroB (CRM92_01910, A0A2A8D7B6)
  7-phospho-2-dehydro-3-deoxy-D-arabino-heptonate = 3-dehydroquinate + phosphate [RHEA:21968]
Step 3 of 7: 3-dehydroquinate dehydratase (EC 4.2.1.10). Genes: aroQ (CRM92_05185, A0A2A8D9D1)
  3-dehydroquinate = 3-dehydroshikimate + H2O [RHEA:21096]
Step 5 of 7: shikimate kinase (EC 2.7.1.71). Genes: aroK (CRM92_01915, A0A2A8D9H1)
  shikimate + ATP = 3-phosphoshikimate + ADP + H(+) [RHEA:13121]
Step 6 of 7: 3-phosphoshikimate 1-carboxyvinyltransferase (EC 2.5.1.19). Genes: aroA (CRM92_03170, A0A2A8D8X2)
  3-phosphoshikimate + phosphoenolpyruvate = 5-O-(1-carboxyvinyl)-3-phosphoshikimate + phosphate [RHEA:21256]
Step 7 of 7: chorismate synthase (EC 4.2.3.5). Genes: aroC (CRM92_01920, A0A2A8D7F2)
  5-O-(1-carboxyvinyl)-3-phosphoshikimate = chorismate + phosphate [RHEA:21020]
